L-arginine biosynthesis in Duganella sacchari

Class: Amino-acid biosynthesis. Proteins placed by automatic annotation (unreviewed entries).

Sub-pathway: N(2)-acetyl-L-ornithine from L-glutamate
Step 1 of 4: amino-acid N-acetyltransferase (EC 2.3.1.1). Genes: argA (SAMN05192549_101657, A0A1M7J0M7)
  L-glutamate + acetyl-CoA = N-acetyl-L-glutamate + CoA + H(+) [RHEA:24292]
Step 1 of 4: amino-acid N-acetyltransferase (EC 2.3.1.1); glutamate N-acetyltransferase (EC 2.3.1.35). Genes: argJ (SAMN05192549_105342, A0A1M7PSB6)
  L-glutamate + acetyl-CoA = N-acetyl-L-glutamate + CoA + H(+) [RHEA:24292]
  N(2)-acetyl-L-ornithine + L-glutamate = N-acetyl-L-glutamate + L-ornithine [RHEA:15349]
Step 2 of 4: acetylglutamate kinase (EC 2.7.2.8). Genes: argB (SAMN05192549_10395, A0A1M7MB36)
  N-acetyl-L-glutamate + ATP = N-acetyl-L-glutamyl 5-phosphate + ADP [RHEA:14629]
Step 3 of 4: N-acetyl-gamma-glutamyl-phosphate reductase (EC 1.2.1.38). Genes: argC (SAMN05192549_11553, A0A1M7R931)
  N-acetyl-L-glutamate 5-semialdehyde + phosphate + NADP(+) = N-acetyl-L-glutamyl 5-phosphate + NADPH + H(+) [RHEA:21588]
Step 4 of 4: acetylornithine transaminase (EC 2.6.1.11). Genes: argD (SAMN05192549_10626, A0A1M7Q075)
  N(2)-acetyl-L-ornithine + 2-oxoglutarate = N-acetyl-L-glutamate 5-semialdehyde + L-glutamate [RHEA:18049]

Sub-pathway: carbamoyl phosphate from bicarbonate
Step 1 of 1: carbamoyl-phosphate synthase (glutamine-hydrolyzing) (EC 6.3.5.5). Genes: carA (SAMN05192549_107388, A0A1M7QPK9)
  hydrogencarbonate + L-glutamine + 2 ATP + H2O = carbamoyl phosphate + L-glutamate + 2 ADP + phosphate + 2 H(+) [RHEA:18633]
  L-glutamine + H2O = L-glutamate + NH4(+) [RHEA:15889]
Step 1 of 1: carbamoyl-phosphate synthase (glutamine-hydrolyzing) (EC 6.3.5.5); carbamoyl-phosphate synthase (ammonia) (EC 6.3.4.16). Genes: carB (SAMN05192549_107389, A0A1M7QQ52)
  hydrogencarbonate + L-glutamine + 2 ATP + H2O = carbamoyl phosphate + L-glutamate + 2 ADP + phosphate + 2 H(+) [RHEA:18633]
  hydrogencarbonate + NH4(+) + 2 ATP = carbamoyl phosphate + 2 ADP + phosphate + 2 H(+) [RHEA:18029]

Sub-pathway: L-arginine from L-ornithine and carbamoyl phosphate
Step 1 of 3: ornithine carbamoyltransferase (EC 2.1.3.3). Genes: SAMN05192549_12019 (A0A1M7RD40)
  carbamoyl phosphate + L-ornithine = L-citrulline + phosphate + H(+) [RHEA:19513]
Step 2 of 3: argininosuccinate synthase (EC 6.3.4.5). Genes: argG (SAMN05192549_12018, A0A1M7RD69)
  L-citrulline + L-aspartate + ATP = 2-(N(omega)-L-arginino)succinate + AMP + diphosphate + H(+) [RHEA:10932]
Step 3 of 3: argininosuccinate lyase (EC 4.3.2.1). Genes: argH (SAMN05192549_106405, A0A1M7QA03)
  2-(N(omega)-L-arginino)succinate = fumarate + L-arginine [RHEA:24020]
